ATP6V1E1
Organism: Homo sapiens
Evidence: text mining, prediction, high-throughput screens or automatic expansion of pathway diagrams; not curated as such by hand
Identifier: P36543
Protein name: V-type proton ATPase subunit E 1

Text-mined or predicted regulation:
POU2F1 (POU domain, class 2, transcription factor 1) induces transcription of ATP6V1E1 [GEREDB; PMID 12133827]
Transcription factors without a cited paper, each regulates transcription of ATP6V1E1: E2F1 [RegNetwork, TRED, DoRothEA confidence D]; EGR1, ETS1, FOS, GATA3, MITF [PAZAR, DoRothEA confidence D]; SNAPC4 [ReMap, DoRothEA confidence D]; USF1 [ENCODE-proximal]